Carbapenem biosynthesis - Propioniciclava sp. MC1595
KEGG pathway brt00332
Organism: Propioniciclava sp. MC1595 (Prokaryotes > Bacteria > Actinomycetota > Propioniciclava)
The steps and any description are KEGG's general ones. This genome's genes are matched to them by orthology.
Class: Metabolism > Biosynthesis of other secondary metabolites

[Reactions]
  L-Glutamate => L-Glutamyl 5-phosphate. ATP + L-Glutamate <=> ADP + L-Glutamyl 5-phosphate (R00239, EC 2.7.2.11). Catalysed by glutamate 5-kinase: J4N02_06290.
  L-Glutamyl 5-phosphate => L-Glutamate 5-semialdehyde. L-Glutamate 5-semialdehyde + Orthophosphate + NADP+ <=> L-Glutamyl 5-phosphate + NADPH + H+ (R03313, EC 1.2.1.41). Catalysed by glutamate-5-semialdehyde dehydrogenase: J4N02_06300.
